Glutathione metabolism - Polynucleobacter arcticus
KEGG pathway pard00480
Organism: Polynucleobacter arcticus (Prokaryotes > Bacteria > Betaproteobacteria > Polynucleobacter)
Projected from a reference pathway through KEGG orthologs, so not all of it need apply to this organism.
Class: Metabolism > Metabolism of other amino acids

Glutathione biosynthesis, glutamate => glutathione (module M00118, complete in this genome):
Step 1: L-Glutamate => gamma-L-Glutamyl-L-cysteine. ATP + L-Glutamate + L-Cysteine <=> ADP + Orthophosphate + gamma-L-Glutamyl-L-cysteine (R00894, EC 6.3.2.2). Catalysed by glutamate---cysteine ligase: gshA (DN92_09965).
Step 2: gamma-L-Glutamyl-L-cysteine => Glutathione. ATP + gamma-L-Glutamyl-L-cysteine + Glycine <=> ADP + Orthophosphate + Glutathione (R00497, EC 6.3.2.3). Catalysed by glutathione synthase: DN92_09960.

Further reactions:
  NADPH + Glutathione disulfide => NADP+ + Glutathione. 2 Glutathione + NADP+ <=> Glutathione disulfide + NADPH + H+ (R00115, EC 1.8.1.7). Catalysed by glutathione reductase (NADPH): DN92_04935.
  Glutathione => Glutathione disulfide. Hydrogen peroxide + 2 Glutathione <=> Glutathione disulfide + 2 H2O (R00274, EC 1.11.1.9). Catalysed by glutathione peroxidase: DN92_10040.
  Glutathione => Cys-Gly + L-Glutamate. Glutathione + H2O <=> Cys-Gly + L-Glutamate (R00494, EC 3.4.19.13). Catalysed by gamma-glutamyltranspeptidase / glutathione hydrolase: DN92_01915.
  Cys-Gly => Glycine + L-Cysteine. Cys-Gly + H2O <=> L-Cysteine + Glycine (R00899, EC 3.4.11.1, 3.4.11.2). Catalysed by leucyl aminopeptidase: DN92_02665; aminopeptidase N: DN92_02445.
  Glutathione + L-Amino acid => (5-L-Glutamyl)-L-amino acid + Cys-Gly. Glutathione + L-Amino acid <=> Cys-Gly + (5-L-Glutamyl)-L-amino acid (R01262, EC 2.3.2.2). Catalysed by gamma-glutamyltranspeptidase / glutathione hydrolase: DN92_01915.
  RX + Glutathione => R-S-Glutathione. RX + Glutathione <=> Halide + R-S-Glutathione (R03522, EC 2.5.1.18). Catalysed by glutathione S-transferase: DN92_10120.
  R-S-Glutathione => R-S-Cysteinylglycine + L-Glutamate. R-S-Glutathione + H2O <=> R-S-Cysteinylglycine + L-Glutamate (R03916, EC 2.3.2.2). Catalysed by gamma-glutamyltranspeptidase / glutathione hydrolase: DN92_01915.
  R-S-Cysteinylglycine => S-Substituted L-cysteine + Glycine. R-S-Cysteinylglycine + H2O <=> S-Substituted L-cysteine + Glycine (R04951, EC 3.4.11.1, 3.4.11.2). Catalysed by leucyl aminopeptidase: DN92_02665; aminopeptidase N: DN92_02445.
  Glutathione => Glutathione disulfide. 2 Glutathione + ROOH <=> Glutathione disulfide + H2O + ROH (R12578, EC 1.11.1.27). Catalysed by glutaredoxin/glutathione-dependent peroxiredoxin: DN92_00890.
  NADP+ => NADPH. Isocitrate + NADP+ <=> 2-Oxoglutarate + CO2 + NADPH + H+ (R00267, EC 1.1.1.42). Catalysed by isocitrate dehydrogenase: DN92_03800.
  Putrescine => Spermidine. S-Adenosylmethioninamine + Putrescine <=> 5'-Methylthioadenosine + Spermidine (R01920, EC 2.5.1.16). Catalysed by spermidine synthase: DN92_05590.
  Cadaverine => Aminopropylcadaverine. S-Adenosylmethioninamine + Cadaverine <=> 5'-Methylthioadenosine + Aminopropylcadaverine (R08359, EC 2.5.1.16). Catalysed by spermidine synthase: DN92_05590.

Modules complete in this genome:
  Glutathione biosynthesis, glutamate => glutathione (M00118)
